# Mycolic acid biosynthesis - Corynebacterium appendicis
KEGG pathway capp00074
Organism: Corynebacterium appendicis (Prokaryotes > Bacteria > Actinomycetota > Corynebacterium)
Derived from the reference map by orthology, which does not show that the pathway is active here.
Class: Metabolism > Lipid metabolism

Mycolic acid biosynthesis, meromycolic acid + alpha-carboxyacyl-CoA + trehalose => TMM => TDM/mAGP/GMM (module M00887, complete in this genome):
1. Very-long-chain acyl-CoA => Very-long-chain alpha-carboxyacyl-CoA. ATP + Very-long-chain acyl-CoA + HCO3- <=> ADP + Orthophosphate + Very-long-chain alpha-carboxyacyl-CoA (R13256, EC 6.4.1.-). Catalysed by acetyl-CoA/propionyl-CoA/long-chain acyl-CoA carboxylase, biotin carboxylase, biotin carboxyl carrier protein: accC (CAPP_02205); propionyl-CoA/long-chain acyl-CoA carboxylase carboxyl transferase subunit: accD1 (CAPP_02265); acyl-CoA carboxylase epsilon subunit: CAPP_02260.
2. New starting compound: Meromycolic acid => Meromycoloyl-[acp Pks13]. ATP + Meromycolic acid + Acyl-carrier protein <=> AMP + Diphosphate + Meromycoloyl-[acp Pks13] (R13274, EC 6.2.1.-). Catalysed by fatty acyl-AMP ligase FadD32: CAPP_10530.
3. Meromycoloyl-[acp Pks13] + Very-long-chain alpha-carboxyacyl-CoA + alpha,alpha-Trehalose => Trehalose mycolic-beta-ketoester. Meromycoloyl-[acp] + Very-long-chain alpha-carboxyacyl-CoA + alpha,alpha-Trehalose <=> Trehalose mycolic-beta-ketoester + CoA + CO2 + Acyl-carrier protein (R13275). Catalysed by polyketide synthase 13: ppsA (CAPP_10525).
4. Trehalose mycolic-beta-ketoester => Trehalose monomycolate. Trehalose monomycolate + NADP+ <=> Trehalose mycolic-beta-ketoester + NADPH + H+ (R13276). Catalysed by mycolic acid reductase: CAPP_09160.
5. Trehalose monomycolate => Trehalose dimycolate. 2 Trehalose monomycolate <=> alpha,alpha-Trehalose + Trehalose dimycolate (R13277, EC 2.3.1.122). Catalysed by diacylglycerol O-acyltransferase / trehalose O-mycolyltransferase / mycolyltransferase Ag85: fbpA3 (CAPP_10550).
6. From the product of step 4: Trehalose monomycolate => mAGP. Trehalose monomycolate + AGP <=> alpha,alpha-Trehalose + mAGP (R13278, EC 2.3.1.-). Catalysed by diacylglycerol O-acyltransferase / trehalose O-mycolyltransferase / mycolyltransferase Ag85: fbpA3.
7. From the product of step 4: Trehalose monomycolate + D-Glucose => Glucose monomycolate. Trehalose monomycolate + D-Glucose <=> alpha,alpha-Trehalose + Glucose monomycolate (R13280, EC 2.3.1.-). Catalysed by diacylglycerol O-acyltransferase / trehalose O-mycolyltransferase / mycolyltransferase Ag85: fbpA3.

Further reactions:
  Acetyl-CoA => Malonyl-CoA. ATP + Acetyl-CoA + HCO3- <=> ADP + Orthophosphate + Malonyl-CoA (R00742, EC 6.4.1.2). Catalysed by acetyl-CoA/propionyl-CoA/long-chain acyl-CoA carboxylase, biotin carboxylase, biotin carboxyl carrier protein: accC.
  Apo-[acyl-carrier protein] => Acyl-carrier protein. CoA + Apo-[acyl-carrier protein] <=> Adenosine 3',5'-bisphosphate + Acyl-carrier protein (R01625, EC 2.7.8.7). Catalysed by enterobactin synthetase component D / holo-[acyl-carrier protein] synthase: npt (CAPP_07230).

Modules complete in this genome:
  Mycolic acid biosynthesis, meromycolic acid + alpha-carboxyacyl-CoA + trehalose => TMM => TDM/mAGP/GMM (M00887)
